Organism: Triticum turgidum
Source: MapMan bin assignment (PLAZA 5.0)

Control (172):
TRITD1Av1G082720, TRITD1Av1G085070, TRITD1Av1G093090, TRITD1Av1G129510, TRITD1Av1G139840, TRITD1Av1G156670, TRITD1Av1G157740, TRITD1Av1G160250, TRITD1Av1G185730, TRITD1Bv1G078520, TRITD1Bv1G086560, TRITD1Bv1G097870, TRITD1Bv1G133250, TRITD1Bv1G143240, TRITD1Bv1G144070, TRITD1Bv1G145660, TRITD1Bv1G174120, TRITD1Bv1G174130, TRITD1Bv1G181380, TRITD2Av1G003910, TRITD2Av1G007770, TRITD2Av1G052120, TRITD2Av1G079060, TRITD2Av1G112970, TRITD2Av1G180930,
TRITD2Av1G206550, TRITD2Av1G208940, TRITD2Av1G231540, TRITD2Av1G239010, TRITD2Av1G243390, TRITD2Av1G264350, TRITD2Bv1G004870, TRITD2Bv1G009540, TRITD2Bv1G063870, TRITD2Bv1G148850, TRITD2Bv1G169840, TRITD2Bv1G172790, TRITD2Bv1G193590, TRITD2Bv1G200580, TRITD2Bv1G204060, TRITD2Bv1G226980, TRITD2Bv1G235720, TRITD3Av1G032480, TRITD3Av1G066740, TRITD3Av1G099160, TRITD3Av1G111790, TRITD3Av1G136950, TRITD3Av1G178800, TRITD3Av1G192100, TRITD3Av1G205880,
TRITD3Av1G224740, TRITD3Av1G273500, TRITD3Av1G281770, TRITD3Bv1G000010, TRITD3Bv1G039670, TRITD3Bv1G071920, TRITD3Bv1G097520, TRITD3Bv1G124100, TRITD3Bv1G160070, TRITD3Bv1G174660, TRITD3Bv1G186540, TRITD3Bv1G203680, TRITD3Bv1G257730, TRITD3Bv1G268390, TRITD3Bv1G277150, TRITD4Av1G012550, TRITD4Av1G017130, TRITD4Av1G018660, TRITD4Av1G025440, TRITD4Av1G029800, TRITD4Av1G081970, TRITD4Av1G139580, TRITD4Av1G148490, TRITD4Av1G148920, TRITD4Av1G154400,
TRITD4Av1G176210, TRITD4Av1G177290, TRITD4Av1G182910, TRITD4Bv1G022740, TRITD4Bv1G026420, TRITD4Bv1G027460, TRITD4Bv1G046370, TRITD4Bv1G046540, TRITD4Bv1G061040, TRITD4Bv1G080890, TRITD4Bv1G139800, TRITD4Bv1G144490, TRITD4Bv1G151990, TRITD4Bv1G152180, TRITD4Bv1G153720, TRITD4Bv1G160350, TRITD4Bv1G190490, TRITD4Bv1G196670, TRITD4Bv1G205040, TRITD5Av1G002630, TRITD5Av1G026560, TRITD5Av1G027270, TRITD5Av1G036920, TRITD5Av1G063040, TRITD5Av1G070600,
TRITD5Av1G094650, TRITD5Av1G110420, TRITD5Av1G110620, TRITD5Av1G119680, TRITD5Av1G149950, TRITD5Av1G151630, TRITD5Av1G151700, TRITD5Av1G166270, TRITD5Av1G190930, TRITD5Av1G200110, TRITD5Av1G242520, TRITD5Av1G247280, TRITD5Av1G256160, TRITD5Bv1G001880, TRITD5Bv1G023970, TRITD5Bv1G034110, TRITD5Bv1G062460, TRITD5Bv1G065410, TRITD5Bv1G077130, TRITD5Bv1G091840, TRITD5Bv1G091990, TRITD5Bv1G099150, TRITD5Bv1G121120, TRITD5Bv1G138920, TRITD5Bv1G140810,
TRITD5Bv1G140890, TRITD5Bv1G157670, TRITD5Bv1G182680, TRITD5Bv1G195090, TRITD5Bv1G233570, TRITD6Av1G021240, TRITD6Av1G025440, TRITD6Av1G026440, TRITD6Av1G027820, TRITD6Av1G103090, TRITD6Av1G133880, TRITD6Av1G155200, TRITD6Av1G191620, TRITD6Av1G192830, TRITD6Av1G195200, TRITD6Av1G199000, TRITD6Av1G207350, TRITD6Bv1G033570, TRITD6Bv1G039070, TRITD6Bv1G039810, TRITD6Bv1G041220, TRITD6Bv1G106520, TRITD6Bv1G127510, TRITD6Bv1G141100, TRITD6Bv1G182600,
TRITD6Bv1G184770, TRITD6Bv1G188320, TRITD6Bv1G193770, TRITD6Bv1G204090, TRITD7Av1G067330, TRITD7Av1G094300, TRITD7Av1G107190, TRITD7Av1G182900, TRITD7Av1G183830, TRITD7Av1G257250, TRITD7Av1G257300, TRITD7Av1G257360, TRITD7Av1G275460, TRITD7Bv1G030760, TRITD7Bv1G042810, TRITD7Bv1G080040, TRITD7Bv1G136820, TRITD7Bv1G137880, TRITD7Bv1G207210, TRITD7Bv1G207280, TRITD7Bv1G207330, TRITD7Bv1G229200

DNA replication (182):
TRITD3Bv1G033210, TRITD2Bv1G125450, TRITD2Av1G014180, TRITD3Av1G079690, TRITD5Bv1G175620, TRITD4Bv1G148680, TRITD6Bv1G200750, TRITD3Bv1G047830, TRITD3Bv1G228210, TRITD6Av1G201000, TRITD7Bv1G021460, TRITD7Bv1G032960, TRITD6Av1G170670, TRITD4Av1G164450, TRITD6Av1G224960, TRITD2Bv1G219400, TRITD1Bv1G187950, TRITD7Av1G215470, TRITD1Av1G198300, TRITD5Bv1G213140, TRITD5Av1G185910, TRITD3Av1G203090, TRITD6Av1G140050, TRITD6Bv1G196160, TRITD3Bv1G213520,
TRITD3Av1G029140, TRITD1Bv1G107510, TRITD1Av1G174470, TRITD2Av1G023970, TRITD7Av1G047600, TRITD3Av1G226790, TRITD6Av1G220060, TRITD5Bv1G119680, TRITD4Av1G000650, TRITD7Bv1G218380, TRITD6Bv1G220560, TRITD2Av1G264550, TRITD2Av1G236570, TRITD1Bv1G046960, TRITD7Bv1G190480, TRITD2Bv1G198610, TRITD1Bv1G152670, TRITD1Bv1G150840, TRITD2Bv1G024930, TRITD6Bv1G225080, TRITD3Av1G003330, TRITD1Bv1G224660, TRITD3Av1G234910, TRITD6Av1G205450, TRITD6Bv1G188780,
TRITD2Bv1G140780, TRITD3Av1G238370, TRITD5Av1G096400, TRITD4Bv1G174450, TRITD1Bv1G137390, TRITD3Av1G226770, TRITD3Av1G266140, TRITD5Av1G108570, TRITD6Bv1G183470, TRITD2Av1G204660, TRITD5Av1G142700, TRITD1Bv1G068400, TRITD5Av1G216190, TRITD1Av1G182090, TRITD5Bv1G238580, TRITD3Bv1G085760, TRITD3Bv1G213510, TRITD1Bv1G107980, TRITD1Av1G166850, TRITD5Bv1G078260, TRITD5Av1G236950, TRITD6Av1G026310, TRITD7Bv1G217370, TRITD1Av1G042780, TRITD1Bv1G040390,
TRITD4Av1G252180, TRITD2Av1G218340, TRITD1Bv1G007700, TRITD2Bv1G181480, TRITD3Bv1G057210, TRITD6Bv1G156950, TRITD7Av1G056410, TRITD1Av1G204700, TRITD2Bv1G190110, TRITD5Av1G206200, TRITD3Av1G283350, TRITD6Av1G214910, TRITD3Av1G266090, TRITD3Av1G176650, TRITD1Av1G107770, TRITD7Av1G044060, TRITD3Av1G266070, TRITD3Bv1G089260, TRITD3Bv1G001650, TRITD2Bv1G006480, TRITD4Av1G155910, TRITD4Bv1G183170, TRITD1Bv1G196130, TRITD3Bv1G219150, TRITD2Av1G134160,
TRITD1Bv1G191460, TRITD2Av1G169260, TRITD7Bv1G182330, TRITD7Bv1G164900, TRITD6Bv1G039460, TRITD5Av1G079160, TRITD2Av1G018830, TRITD2Av1G228590, TRITD6Bv1G213370, TRITD1Av1G065420, TRITD1Bv1G164290, TRITD6Bv1G215930, TRITD3Av1G051610, TRITD5Bv1G068580, TRITD1Av1G145610, TRITD3Bv1G224260, TRITD2Bv1G233400, TRITD1Bv1G160300, TRITD5Bv1G166440, TRITD7Av1G074840, TRITD1Bv1G086310, TRITD1Av1G064200, TRITD7Bv1G017340, TRITD1Av1G226540, TRITD6Av1G050450,
TRITD3Av1G038870, TRITD3Av1G086400, TRITD5Bv1G090310, TRITD3Av1G121510, TRITD1Av1G006420, TOP6A, TRITD1Bv1G169200, TRITD2Bv1G030930, TRITD3Av1G221800, TRITD2Av1G047110, TRITD6Bv1G137010, TOP6B, TRITD1Av1G165100, TRITD5Bv1G132360, TRITD1Av1G110770, TRITD6Av1G195670, TRITD6Av1G192440, TRITD2Bv1G060560, TRITD2Av1G005740, TRITD5Av1G177230, TRITD4Bv1G127290, TRITD7Av1G241380, TRITD5Bv1G202460, TRITD2Bv1G167700, TRITD3Bv1G279380,
TRITD7Av1G232930, TRITD7Av1G215510, TRITD1Av1G031620, TRITD3Bv1G260280, TRITD7Av1G251700, TRITD4Av1G021300, TRITD7Bv1G050460, TRITD3Bv1G104340, TRITD4Bv1G001740, TRITD7Av1G075170, TRITD2Av1G200510, TRITD4Av1G173070, TRITD6Av1G212160, MCM7, TRITD3Av1G171300, TRITD4Av1G203630, TRITD7Bv1G050840, TRITD3Bv1G229160, TRITD7Bv1G114630, TRITD3Bv1G158410, TRITD4Av1G221690, TRITD3Bv1G207910, TRITD2Bv1G164630, TRITD1Bv1G207840, TRITD7Bv1G161760,
TRITD4Av1G043840, TRITD7Av1G251800, TRITD1Av1G178290, TRITD4Bv1G036180, TRITD7Av1G208070, TRITD7Av1G010780, TRITD6Bv1G063050

Mitosis and meiosis (326):
TRITD7Av1G075810, TRITD7Bv1G198160, TRITD3Av1G104380, TRITD2Bv1G095800, TRITD5Av1G127720, TRITD7Av1G161150, TRITD3Av1G116210, TRITD6Bv1G157270, TRITD5Bv1G234450, TRITD3Bv1G067210, TRITD7Bv1G060180, TRITD2Av1G056320, TRITD1Av1G139930, TRITD4Bv1G027390, TRITD1Av1G144190, TRITD5Bv1G082900, TRITD5Bv1G240560, TRITD5Av1G162090, TRITD2Av1G206600, TRITD1Bv1G024680, TRITD5Av1G042900, TRITD4Av1G159460, TRITD6Bv1G130750, TRITD5Bv1G204190, TRITD5Bv1G165370,
TRITD2Bv1G179090, TRITD3Bv1G278840, TRITD4Bv1G148680, TRITD6Av1G021890, TRITD7Bv1G146720, TRITD1Bv1G051340, TRITD4Av1G194590, TRITD7Bv1G218740, TRITD5Bv1G233600, TRITD2Av1G213900, TRITD3Av1G266320, TRITD4Av1G173070, TRITD3Bv1G112120, TRITD5Bv1G200390, TRITD5Av1G245460, TRITD2Bv1G172800, TRITD2Av1G146870, TRITD5Bv1G144960, TRITD6Av1G037150, TRITD3Bv1G094600, TRITD2Av1G135760, TRITD5Av1G135660, TRITD6Av1G113310, TRITD7Bv1G086770, TRITD1Av1G225400,
TRITD2Av1G019430, TRITD3Av1G227040, TRITD2Bv1G046930, TRITD5Bv1G056690, TRITD7Bv1G217750, TRITD2Bv1G074750, TRITD7Av1G221100, TRITD2Av1G174470, TRITD2Bv1G067270, TRITD5Av1G185480, TRITD4Av1G171480, TRITD7Av1G214810, TRITD7Av1G039400, TRITD3Bv1G214200, TRITD2Av1G195990, TRITD4Bv1G012950, TRITD1Bv1G090400, TRITD2Bv1G158220, TRITD3Bv1G107080, TRITD2Av1G058050, TRITD2Av1G036800, TRITD5Av1G073320, TRITD7Av1G070150, TRITD3Av1G284420, TRITD1Av1G006420,
TRITD6Av1G212000, TRITD3Bv1G216020, TRITD2Av1G161700, TRITD2Av1G161440, TRITD5Av1G113910, TRITD1Bv1G219440, TRITD1Bv1G046960, TRITD7Av1G232930, TRITD6Av1G152710, TRITD6Bv1G212600, TRITD2Bv1G136300, TRITD3Bv1G093360, TRITD6Bv1G190860, TRITD2Av1G088370, TRITD2Bv1G170360, TRITD1Bv1G108460, TRITD1Bv1G047780, TRITD3Av1G086400, TRITD1Bv1G219610, TRITD4Bv1G007940, TRITD6Bv1G133300, TRITD7Bv1G131650, TRITD2Av1G214910, TRITD5Bv1G107300, TRITD5Av1G178410,
TRITD6Bv1G225080, TRITD2Av1G258810, TRITD4Av1G228260, TRITD4Av1G219870, TRITD4Bv1G011590, TRITD3Av1G283100, TRITD4Bv1G042700, TRITD5Av1G101960, TRITD3Av1G091650, TRITD6Bv1G210200, TRITD1Av1G042780, TRITD3Bv1G279860, TRITD7Av1G085580, TRITD6Av1G018240, TRITD5Av1G108400, TRITD6Bv1G138890, TRITD2Bv1G172200, TRITD7Av1G199530, TRITD5Av1G233340, TRITD3Av1G079690, TRITD1Av1G188720, TRITD1Av1G210860, TRITD6Bv1G201610, TRITD7Bv1G164460, TRITD5Bv1G165350,
TRITD2Bv1G008820, TRITD4Bv1G105210, TRITD6Bv1G040650, TRITD7Av1G142620, TRITD2Av1G276150, TRITD1Av1G035670, TRITD2Bv1G171010, TRITD5Av1G193560, TRITD5Av1G018080, TRITD2Bv1G136030, TRITD6Av1G160170, TRITD7Av1G152830, TRITD2Av1G205630, TRITD3Bv1G194490, TRITD5Bv1G184240, TRITD7Av1G085490, TRITD1Av1G222170, TRITD2Bv1G136340, TRITD5Bv1G018000, TRITD3Av1G025750, TRITD3Bv1G246420, TRITD6Bv1G137010, TRITD4Bv1G131620, TRITD5Bv1G038320, TRITD1Av1G021600,
TRITD3Av1G233600, TRITD5Av1G192190, TRITD5Bv1G090250, TRITD5Bv1G146200, TRITD5Bv1G159710, TRITD2Bv1G166990, TRITD5Bv1G114450, TRITD2Bv1G135960, TRITD4Bv1G035000, TRITD2Bv1G096090, TRITD6Bv1G196160, TRITD3Av1G248110, TRITD6Av1G197090, TRITD2Av1G160570, TRITD2Bv1G160450, TRITD6Av1G049290, TRITD2Bv1G025530, TRITD4Bv1G140110, TRITD3Av1G230880, TRITD1Bv1G007700, TRITD3Bv1G080860, TRITD2Bv1G143800, TRITD5Av1G167820, TRITD2Bv1G159700, TRITD1Av1G187810,
TRITD1Bv1G040390, TRITD2Av1G206230, TRITD3Bv1G051460, TRITD7Bv1G170120, TRITD2Bv1G129320, TRITD3Bv1G222230, TRITD3Av1G147630, TRITD4Av1G072030, TRITD2Av1G191290, TRITD2Av1G163860, TRITD6Av1G069950, TRITD6Av1G027170, TRITD1Av1G031620, TRITD3Bv1G220550, TRITD4Bv1G199710, TRITD2Bv1G240130, TRITD7Bv1G046020, TRITD1Bv1G176690, TRITD6Bv1G062060, TRITD1Av1G110220, TRITD3Bv1G131110, TRITD3Bv1G260800, TRITD2Av1G095370, TRITD7Bv1G051450, TRITD1Bv1G172700,
TRITD3Av1G232640, TRITD3Bv1G133110, TRITD1Bv1G105100, TRITD4Av1G176220, TRITD4Bv1G064780, TRITD1Av1G005590, TRITD2Av1G203340, TRITD5Bv1G046960, TRITD7Bv1G012800, TRITD4Bv1G166850, TRITD6Bv1G050130, TRITD3Av1G124200, TRITD3Av1G094460, TRITD6Av1G116850, TRITD5Av1G206150, TRITD2Bv1G068560, TRITD1Bv1G176610, TRITD4Av1G021300, TRITD2Bv1G215180, TRITD2Bv1G157400, TRITD3Av1G029880, TRITD2Av1G094570, TRITD6Av1G106930, TRITD2Av1G253060, TRITD6Av1G145600,
TRITD2Bv1G221380, TRITD6Bv1G182430, TRITD5Bv1G232770, TRITD6Bv1G116350, TRITD2Av1G068800, TRITD1Av1G104420, TRITD2Av1G161740, TRITD2Av1G276100, TRITD3Bv1G005650, TRITD6Av1G140050, TRITD5Av1G235650, TRITD5Av1G155080, TRITD3Bv1G102610, TRITD7Av1G266370, TRITD2Bv1G141670, TRITD4Av1G021570, TRITD4Bv1G194410, TRITD7Av1G174790, TRITD6Av1G212940, TRITD6Bv1G050170, TRITD1Bv1G177460, TRITD1Bv1G223170, TRITD5Bv1G094670, TRITD2Bv1G093200, TRITD2Bv1G245540,
TRITD2Av1G170670, TRITD2Av1G193850, TRITD5Bv1G167480, TRITD5Av1G193730, TRITD5Av1G051120, TRITD2Bv1G168680, TRITD5Av1G233930, TRITD5Bv1G202380, TRITD7Av1G251800, TRITD1Av1G187750, TRITD2Av1G006970, TRITD7Av1G279400, TRITD5Av1G008180, TRITD7Av1G251700, TRITD2Av1G185050, TRITD6Av1G124080, TRITD2Av1G004190, TRITD4Av1G039010, TRITD4Bv1G116920, TRITD6Av1G224960, TRITD5Av1G204510, TRITD6Av1G191350, TRITD3Bv1G085760, TRITD3Bv1G217510, TRITD1Av1G088510,
TRITD4Av1G029390, TRITD1Av1G038700, TRITD5Av1G174930, TRITD3Av1G212080, TRITD4Bv1G024120, TRITD3Av1G150230, TRITD6Bv1G090660, TRITD5Bv1G235070, TRITD4Av1G244650, TRITD3Bv1G089260, TRITD4Av1G191720, TRITD5Av1G235200, TRITD6Av1G201000, TRITD5Av1G250080, TRITD1Bv1G136260, TRITD1Bv1G006930, TRITD3Av1G230390, TRITD2Bv1G005050, TRITD1Bv1G133450, TRITD7Bv1G119170, TRITD6Av1G037130, TRITD4Av1G007250, TRITD6Av1G149020, TRITD4Av1G086860, TRITD7Bv1G105640,
TRITD5Bv1G175030, TRITD5Bv1G153820, TRITD7Bv1G182330, TRITD4Bv1G178070, TRITD7Av1G249470, TRITD6Bv1G207940, TRITD1Av1G184440, TRITD2Bv1G240080, TRITD2Bv1G086410, TRITD7Av1G048940, TRITD1Bv1G172800, TRITD2Bv1G120300, TRITD7Av1G116780, TRITD7Bv1G113540, TRITD2Bv1G177070, TRITD2Av1G280020, TRITD2Av1G207840, TRITD5Bv1G186480, TRITD6Bv1G075320, TRITD3Bv1G034480, TRITD4Bv1G014750, TRITD2Av1G207360, TRITD3Av1G042990, TRITD4Av1G199090, TRITD2Bv1G151380,
TRITD2Av1G193830

Cytokinesis (168):
KATNA1, TRITD1Av1G009050, TRITD1Av1G029530, TRITD1Av1G035610, TRITD1Av1G106020, TRITD1Av1G109510, TRITD1Av1G120860, TRITD1Av1G137350, TRITD1Av1G161800, TRITD1Av1G174900, TRITD1Av1G200110, TRITD1Av1G213830, TRITD1Av1G216680, TRITD1Av1G216940, TRITD1Av1G217990, TRITD1Bv1G038670, TRITD1Bv1G047620, TRITD1Bv1G106480, TRITD1Bv1G108840, TRITD1Bv1G113560, TRITD1Bv1G131930, TRITD1Bv1G147620, TRITD1Bv1G160780, TRITD1Bv1G190710, TRITD1Bv1G203300,
TRITD1Bv1G205140, TRITD1Bv1G205580, TRITD1Bv1G207890, TRITD2Av1G013670, TRITD2Av1G024070, TRITD2Av1G043650, TRITD2Av1G059560, TRITD2Av1G137880, TRITD2Av1G139220, TRITD2Av1G147330, TRITD2Av1G198660, TRITD2Av1G217760, TRITD2Av1G245750, TRITD2Av1G264750, TRITD2Av1G278320, TRITD2Av1G283150, TRITD2Av1G285480, TRITD2Av1G287300, TRITD2Bv1G018500, TRITD2Bv1G031320, TRITD2Bv1G057600, TRITD2Bv1G069960, TRITD2Bv1G121990, TRITD2Bv1G128900, TRITD2Bv1G162100,
TRITD2Bv1G181040, TRITD2Bv1G207220, TRITD2Bv1G213760, TRITD2Bv1G227540, TRITD2Bv1G242510, TRITD2Bv1G250290, TRITD2Bv1G252980, TRITD2Bv1G256230, TRITD3Av1G012740, TRITD3Av1G033350, TRITD3Av1G062490, TRITD3Av1G085500, TRITD3Av1G129210, TRITD3Av1G174410, TRITD3Av1G175840, TRITD3Av1G183910, TRITD3Av1G194870, TRITD3Av1G200980, TRITD3Av1G209230, TRITD3Av1G286830, TRITD3Bv1G015450, TRITD3Bv1G041260, TRITD3Bv1G068020, TRITD3Bv1G087720, TRITD3Bv1G120690,
TRITD3Bv1G155080, TRITD3Bv1G157030, TRITD3Bv1G165520, TRITD3Bv1G177670, TRITD3Bv1G179290, TRITD3Bv1G193810, TRITD3Bv1G281720, TRITD4Av1G006050, TRITD4Av1G006780, TRITD4Av1G031950, TRITD4Av1G049530, TRITD4Av1G071740, TRITD4Av1G099100, TRITD4Av1G192420, TRITD4Av1G199940, TRITD4Av1G201670, TRITD4Av1G226460, TRITD4Av1G245210, TRITD4Bv1G004260, TRITD4Bv1G007040, TRITD4Bv1G014030, TRITD4Bv1G022600, TRITD4Bv1G075330, TRITD4Bv1G105530, TRITD4Bv1G167380,
TRITD4Bv1G167790, TRITD4Bv1G180320, TRITD4Bv1G194420, TRITD5Av1G000220, TRITD5Av1G024900, TRITD5Av1G033850, TRITD5Av1G116910, TRITD5Av1G125000, TRITD5Av1G161680, TRITD5Av1G203970, TRITD5Av1G205930, TRITD5Av1G213400, TRITD5Av1G222440, TRITD5Av1G224540, TRITD5Av1G245470, TRITD5Bv1G000760, TRITD5Bv1G025420, TRITD5Bv1G031930, TRITD5Bv1G096040, TRITD5Bv1G103250, TRITD5Bv1G115310, TRITD5Bv1G121250, TRITD5Bv1G153360, TRITD5Bv1G199930, TRITD5Bv1G201980,
TRITD5Bv1G209110, TRITD5Bv1G221550, TRITD5Bv1G223970, TRITD6Av1G030110, TRITD6Av1G084380, TRITD6Av1G099570, TRITD6Av1G140400, TRITD6Av1G145720, TRITD6Av1G146880, TRITD6Av1G178090, TRITD6Av1G217100, TRITD6Av1G217270, TRITD6Av1G219100, TRITD6Av1G222590, TRITD6Av1G225850, TRITD6Av1G225870, TRITD6Av1G225920, TRITD6Bv1G026730, TRITD6Bv1G043500, TRITD6Bv1G089100, TRITD6Bv1G107670, TRITD6Bv1G132370, TRITD6Bv1G133270, TRITD6Bv1G136030, TRITD6Bv1G166240,
TRITD6Bv1G215280, TRITD6Bv1G218200, TRITD7Av1G016990, TRITD7Av1G028090, TRITD7Av1G032080, TRITD7Av1G080190, TRITD7Av1G183310, TRITD7Av1G197420, TRITD7Av1G207620, TRITD7Av1G218680, TRITD7Bv1G002620, TRITD7Bv1G055200, TRITD7Bv1G069770, TRITD7Bv1G113340, TRITD7Bv1G137390, TRITD7Bv1G147990, TRITD7Bv1G161460, TRITD7Bv1G167420

Organellar DNA replication (52):
TRITD1Av1G106250, TRITD1Av1G192100, TRITD1Bv1G106560, TRITD1Bv1G182450, TRITD2Av1G217610, TRITD2Av1G279390, TRITD2Av1G282170, TRITD2Bv1G180840, TRITD2Bv1G244590, TRITD2Bv1G248800, TRITD3Av1G090610, TRITD3Av1G155340, TRITD3Av1G197390, TRITD3Av1G229200, TRITD3Av1G230430, TRITD3Av1G231750, TRITD3Av1G265650, TRITD3Av1G267060, TRITD3Bv1G092550, TRITD3Bv1G092920, TRITD3Bv1G135480, TRITD3Bv1G182170, TRITD3Bv1G215280, TRITD3Bv1G215920, TRITD3Bv1G218910,
TRITD3Bv1G259940, TRITD3Bv1G261340, TRITD4Av1G028180, TRITD4Av1G176350, TRITD4Av1G211890, TRITD4Av1G232630, TRITD4Bv1G027080, TRITD4Bv1G141410, TRITD5Av1G171830, TRITD5Av1G199290, TRITD5Av1G200040, TRITD5Av1G228900, TRITD5Bv1G162860, TRITD5Bv1G194040, TRITD5Bv1G194950, TRITD5Bv1G227910, TRITD6Av1G044040, TRITD6Av1G173990, TRITD6Bv1G056490, TRITD6Bv1G161750, TRITD7Av1G027650, TRITD7Av1G031000, TRITD7Av1G074370, TRITD7Av1G146080, TRITD7Av1G248140,
TRITD7Bv1G049840, TRITD7Bv1G196360

Organelle division (56):
TRITD2Av1G179940, TRITD3Av1G244960, TRITD4Bv1G197070, TRITD3Bv1G110800, TRITD6Av1G015630, TRITD6Bv1G022070, TRITD7Av1G003730, TRITD7Bv1G073730, TRITD6Bv1G227210, TRITD7Av1G184490, TRITD5Av1G079830, TRITD2Av1G023030, TRITD3Av1G081350, TRITD3Av1G060310, TRITD1Av1G172050, TRITD2Av1G220230, TRITD1Bv1G128980, TRITD5Av1G247840, TRITD3Av1G081820, TRITD1Av1G156790, TRITD5Av1G193280, TRITD2Av1G267420, TRITD3Bv1G236520, TRITD7Av1G100910, TRITD2Bv1G029880,
TRITD7Av1G013540, TRITD1Bv1G142050, TRITD2Av1G167480, TRITD5Bv1G063310, TRITD1Av1G155200, TRITD4Bv1G166800, TRITD1Av1G134900, TRITD4Av1G258740, TRITD7Bv1G136360, TRITD2Bv1G255410, TRITD2Bv1G147770, TRITD2Av1G286550, TRITD2Av1G258160, TRITD2Av1G077680, TRITD4Av1G249290, TRITD5Bv1G067910, TRITD3Av1G053970, TRITD1Bv1G157410, TRITD6Av1G227130, TRITD5Bv1G185670, TRITD2Bv1G220510, TRITD2Bv1G139540, TRITD3Bv1G067080, TRITD5Av1G068200, TRITD3Bv1G063170,
TRITD2Av1G151630, TRITD2Bv1G086090, TRITD2Bv1G148430, TRITD1Bv1G143370, TRITD3Bv1G086610, TRITD2Av1G179280

Germline development (29):
TRITD3Bv1G127220, TRITD7Bv1G190070, TRITD5Bv1G126920, TRITD1Bv1G188180, TdMYB2B149, TdMYB2A032, TRITD7Bv1G022750, TRITD5Bv1G131370, TRITD3Av1G205010, TRITD3Av1G139560, TRITD1Av1G198560, TRITD7Av1G240680, TRITD2Av1G133620, TRITD4Av1G054970, TRITD5Bv1G168410, TRITD4Bv1G118630, TRITD4Av1G160660, TRITD2Bv1G125140, TRITD4Av1G121830, TRITD7Bv1G190060, TRITD4Bv1G078740, TRITD1Av1G097720, TRITD2Av1G033510, TRITD5Av1G141990, TRITD3Bv1G185770,
TRITD5Bv1G168340, TRITD7Av1G240670, TRITD7Av1G049110, TdMYB7A110

MapMan bin: Cell cycle organisation
Identifier: 13
Child terms with annotated genes: Cell cycle organisation > cell cycle control (172); Cell cycle organisation > DNA replication (182); Cell cycle organisation > mitosis and meiosis (326); Cell cycle organisation > cytokinesis (168); Cell cycle organisation > organellar DNA replication (52); Cell cycle organisation > organelle division (56); Cell cycle organisation > germline development (29)
